Organism: Klebsiella michiganensis KCTC 1686. Proteins placed by automatic annotation (unreviewed entries).

Sub-pathway: (S)-dihydroorotate from bicarbonate
Step 1 of 3: carbamoyl-phosphate synthase (glutamine-hydrolyzing) (EC 6.3.5.5); glutaminase (EC 3.5.1.2). Genes: carA (KOX_10655, A0A0H3H898)
  hydrogencarbonate + L-glutamine + 2 ATP + H2O = carbamoyl phosphate + L-glutamate + 2 ADP + phosphate + 2 H(+) [RHEA:18633]
  L-glutamine + H2O = L-glutamate + NH4(+) [RHEA:15889]
Step 1 of 3: carbamoyl-phosphate synthase (glutamine-hydrolyzing) (EC 6.3.5.5); carbamoyl-phosphate synthase (ammonia) (EC 6.3.4.16). Genes: carB (KOX_10660, A0A0H3H6A4)
  hydrogencarbonate + L-glutamine + 2 ATP + H2O = carbamoyl phosphate + L-glutamate + 2 ADP + phosphate + 2 H(+) [RHEA:18633]
  hydrogencarbonate + NH4(+) + 2 ATP = carbamoyl phosphate + 2 ADP + phosphate + 2 H(+) [RHEA:18029]
Step 2 of 3: aspartate carbamoyltransferase (EC 2.1.3.2). Genes: pyrB (KOX_09290, A0A0H3H4Z8)
  carbamoyl phosphate + L-aspartate = N-carbamoyl-L-aspartate + phosphate + H(+) [RHEA:20013]
Step 3 of 3: dihydroorotase (EC 3.5.2.3). Genes: pyrC (KOX_17195, A0A0H3H763)
  (S)-dihydroorotate + H2O = N-carbamoyl-L-aspartate + H(+) [RHEA:24296]

Sub-pathway: orotate from (S)-dihydroorotate (quinone route)
Step 1 of 1: dihydroorotate dehydrogenase (quinone) (EC 1.3.5.2). Genes: pyrD (KOX_16135, A0A0H3H924)
  (S)-dihydroorotate + a quinone = orotate + a quinol [RHEA:30187]

Sub-pathway: UMP from orotate
Step 1 of 2: orotate phosphoribosyltransferase (EC 2.4.2.10). Genes: pyrE (KOX_05965, A0A0H3H0J3)
  orotidine 5'-phosphate + diphosphate = orotate + 5-phospho-alpha-D-ribose 1-diphosphate [RHEA:10380]
Step 2 of 2: orotidine-5'-phosphate decarboxylase (EC 4.1.1.23). Genes: pyrF (KOX_18440, A0A0H3HFW8)
  orotidine 5'-phosphate + H(+) = UMP + CO2 [RHEA:11596]

Pathway: UMP biosynthesis via de novo pathway (pyrimidine metabolism) in Klebsiella michiganensis KCTC 1686.
